MapMan bin: Protein homeostasis > ubiquitin-proteasome system > membrane-associated protein degradation > ER-associated protein degradation (ERAD) > HRD1 E3 ubiquitin ligase complex > adaptor protein component HRD3
Species: Physcomitrium patens
Database: MapMan bin assignment (PLAZA 5.0)
Identifier: 19.2.4.2.1.3
Parent bin: Protein homeostasis > ubiquitin-proteasome system > membrane-associated protein degradation > ER-associated protein degradation (ERAD) > HRD1 E3 ubiquitin ligase complex

Genes assigned to this bin (3):
- LOC112295724 (ERAD-associated E3 ubiquitin-protein ligase component HRD3)
- LOC112296086 (ERAD-associated E3 ubiquitin-protein ligase component HRD3A)
- LOC112274864 (ERAD-associated E3 ubiquitin-protein ligase component HRD3A-like)
